One subsystem of AGORA2 Staphylococcus succinus SNUC 1280, a genome-scale metabolic model of Staphylococcus succinus SNUC 1280, version 2.01: 3 reactions and 7 genes.

- 3 Water + Hydrogen sulfide + 3 Nicotinamide adenine dinucleotide phosphate <=> 5 proton + 3 Nicotinamide adenine dinucleotide phosphate - reduced + Sulfite in the cytosol. sulfite reductase (NADPH2) (EC 1.8.2.2), encoded by (BU060_RS02165 or BU060_RS02120) and BU060_RS02115.
- Water + Phosphoadenosine phosphosulfate + Reduced thioredoxin => AMP + 2 proton + hydrogenphosphate + Sulfite + Oxidized thioredoxin in the cytosol. AMP,sulfite:thioredoxin-disulfide oxidoreductase(adenosine-5-phosphosulfate-forming) (EC 1.8.4.10), encoded by BU060_RS02125 and BU060_RS02125.
- proton + Nicotinamide adenine dinucleotide phosphate - reduced + Oxidized thioredoxin <=> Nicotinamide adenine dinucleotide phosphate + Reduced thioredoxin in the cytosol. Thioredoxin reductase (EC 1.8.1.9), encoded by BU060_RS12285 or BU060_RS09345 or BU060_RS11050.

Subsystem: Sulfur metabolism